Malonyl-CoA biosynthesis in Sus scrofa

Class: Lipid metabolism. Proteins placed by automatic annotation (unreviewed entries).

Sub-pathway: malonyl-CoA from acetyl-CoA
Step 1 of 1: acetyl-CoA carboxylase (EC 6.4.1.2). Genes: ACACA (A5Z221)
  hydrogencarbonate + acetyl-CoA + ATP = malonyl-CoA + ADP + phosphate + H(+) [RHEA:11308]
